MapMan bin: Polyamine metabolism > putrescine biosynthesis > cytosolic pathway > ornithine decarboxylase
Species: Marchantia polymorpha
Database: MapMan bin assignment (MapMan store resource 538)
Identifier: 8.1.2.1
Parent bin: Polyamine metabolism > putrescine biosynthesis > cytosolic pathway

Genes assigned to this bin (1):
- mapoly0001s0543
